O-Antigen nucleotide sugar biosynthesis - Mycolicibacterium helvum
KEGG pathway mhev00541
Organism: Mycolicibacterium helvum (Prokaryotes > Bacteria > Actinomycetota > Mycolicibacterium)
Projected from a reference pathway through KEGG orthologs, so not all of it need apply to this organism.
Class: Metabolism > Glycan biosynthesis and metabolism

dTDP-L-Rha biosynthesis, Glc-1P => dTDP-L-Rha (module M00793, complete in this genome)
1) D-Glucose 1-phosphate => dTDP-glucose. dTTP + D-Glucose 1-phosphate <=> Diphosphate + dTDP-glucose (R02328, EC 2.7.7.24). Catalysed by glucose-1-phosphate thymidylyltransferase: MHEL_07110, rmlA (MHEL_17220).
2) dTDP-glucose => dTDP-4-oxo-6-deoxy-D-glucose. dTDP-glucose <=> dTDP-4-oxo-6-deoxy-D-glucose + H2O (R06513, EC 4.2.1.46). Catalysed by dTDP-glucose 4,6-dehydratase: rmlB1 (MHEL_07100), rmlB (MHEL_33690).
3) dTDP-4-oxo-6-deoxy-D-glucose <=> dTDP-4-dehydro-beta-L-rhamnose (R06514, EC 5.1.3.13). Catalysed by dTDP-4-dehydrorhamnose 3,5-epimerase: rfbC (MHEL_35970); dTDP-4-dehydrorhamnose 3,5-epimerase/reductase: MHEL_07090.
4) dTDP-4-dehydro-beta-L-rhamnose => dTDP-L-rhamnose. dTDP-L-rhamnose + NADP+ <=> dTDP-4-dehydro-beta-L-rhamnose + NADPH + H+ (R02777, EC 1.1.1.133). Catalysed by dTDP-4-dehydrorhamnose reductase: rmlD (MHEL_36190); dTDP-4-dehydrorhamnose 3,5-epimerase/reductase: MHEL_07090.

GDP-L-Fuc biosynthesis, GDP-Man => GDP-L-Fuc (module M01016, complete in this genome)
1) GDP-mannose => GDP-4-dehydro-6-deoxy-D-mannose. GDP-mannose <=> GDP-4-dehydro-6-deoxy-D-mannose + H2O (R00888, EC 4.2.1.47). Catalysed by GDPmannose 4,6-dehydratase: gmdA (MHEL_16110).
2) GDP-4-dehydro-6-deoxy-D-mannose => GDP-L-fucose. GDP-L-fucose + NADP+ <=> GDP-4-dehydro-6-deoxy-D-mannose + NADPH + H+ (R05692, EC 1.1.1.271). Catalysed by GDP-L-fucose synthase: epiA (MHEL_16100).

UDP-GalNAcA biosynthesis, UDP-GlcNAc => UDP-GalNAcA (module M01036, partly present)
1) UDP-N-acetyl-alpha-D-glucosamine => UDP-N-acetyl-2-amino-2-deoxy-D-glucuronate. UDP-N-acetyl-alpha-D-glucosamine + 2 NAD+ + H2O <=> UDP-N-acetyl-2-amino-2-deoxy-D-glucuronate + 2 NADH + 2 H+ (R00421, EC 1.1.1.136). Catalysed by UDP-N-acetyl-D-glucosamine/UDP-N-acetyl-D-galactosamine dehydrogenase: capL (MHEL_12630).
2) UDP-N-acetyl-2-amino-2-deoxy-D-glucuronate <=> UDP-N-acetyl-D-galactosaminuronic acid. Reaction R08706. No gene is listed for this step.
3) From the substrate of step 1: UDP-N-acetyl-alpha-D-glucosamine => UDP-N-acetyl-D-galactosamine. Reaction R00418. No gene is listed for this step.
4) UDP-N-acetyl-D-galactosamine => UDP-N-acetyl-D-galactosaminuronic acid. UDP-N-acetyl-D-galactosamine + 2 NAD+ + H2O <=> UDP-N-acetyl-D-galactosaminuronic acid + 2 NADH + 2 H+ (R06894, EC 1.1.1.-). Catalysed by UDP-N-acetyl-D-glucosamine/UDP-N-acetyl-D-galactosamine dehydrogenase: capL.

Further reactions
- UDP-glucose => UDP-glucuronate. UDP-glucose + H2O + 2 NAD+ <=> UDP-glucuronate + 2 NADH + 2 H+ (R00286, EC 1.1.1.22). Catalysed by UDPglucose 6-dehydrogenase: MHEL_17250.
- D-Glucose 1-phosphate <=> CDP-glucose. CTP + D-Glucose 1-phosphate <=> Diphosphate + CDP-glucose (R00956, EC 2.7.7.33). Catalysed by glucose-1-phosphate cytidylyltransferase: MHEL_35940.
- UDP-N-acetyl-alpha-D-glucosamine <=> UDP-N-acetyl-D-mannosamine (R00420, EC 5.1.3.14). Catalysed by UDP-N-acetylglucosamine 2-epimerase (non-hydrolysing): MHEL_12110, bplD (MHEL_12600).
- D-Mannose 1-phosphate <=> GDP-mannose. GTP + D-Mannose 1-phosphate <=> Diphosphate + GDP-mannose (R00885, EC 2.7.7.13). Catalysed by mannose-1-phosphate guanylyltransferase: MHEL_36210.
- D-Glucose 1-phosphate <=> UDP-glucose. UTP + D-Glucose 1-phosphate <=> Diphosphate + UDP-glucose (R00289, EC 2.7.7.9). Catalysed by UTP--glucose-1-phosphate uridylyltransferase: MHEL_01970, galU (MHEL_32560).
- N-Acetyl-alpha-D-glucosamine 1-phosphate => UDP-N-acetyl-alpha-D-glucosamine. UTP + N-Acetyl-alpha-D-glucosamine 1-phosphate <=> Diphosphate + UDP-N-acetyl-alpha-D-glucosamine (R00416, EC 2.7.7.23). Catalysed by bifunctional UDP-N-acetylglucosamine pyrophosphorylase / glucosamine-1-phosphate N-acetyltransferase: glmU (MHEL_33430).

Compounds on the reference map, across all species
UDP-glucose; UDP-N-acetyl-alpha-D-glucosamine; GDP-mannose; D-Glucose 1-phosphate; CMP-N-acetylneuraminate; UDP-glucuronate; D-Ribulose 5-phosphate; UDP-N-acetyl-D-galactosamine; N-Acetylneuraminate; D-Mannose 6-phosphate; GDP-L-fucose; CDP-glucose; D-Mannose 1-phosphate; N-Acetyl-D-mannosamine; dTDP-4-dehydro-beta-L-rhamnose; dTDP-glucose; Ferricytochrome b5; Ferrocytochrome b5; D-Arabinose 5-phosphate; UDP-N-acetyl-D-mannosamine; 3-Deoxy-D-manno-octulosonate; CDP-4-dehydro-6-deoxy-D-glucose; GDP-4-dehydro-6-deoxy-D-mannose; CDP-abequose; UDP-L-rhamnose; UDP-L-iduronate; GDP-6-deoxy-D-talose; GDP-6-deoxy-D-mannose; dTDP-6-deoxy-beta-L-talose; dTDP-L-rhamnose; N-Glycoloyl-neuraminate; CDP-3,6-dideoxy-D-glucose; CDP-3,6-dideoxy-D-mannose; CMP-N-glycoloylneuraminate; UDP-4-dehydro-6-deoxy-D-glucose; CMP-3-deoxy-D-manno-octulosonate; N-Acetyl-D-mannosamine 6-phosphate; dTDP-4-amino-4,6-dideoxy-D-glucose; CDP-4-dehydro-3,6-dideoxy-D-glucose; dTDP-4-amino-4,6-dideoxy-D-galactose; 3-Deoxy-D-manno-octulosonate 8-phosphate; N-Acetyl-alpha-D-glucosamine 1-phosphate; UDP-N-acetyl-2-amino-2-deoxy-D-glucuronate; UDP-2-acetamido-4-dehydro-2,6-dideoxyglucose; UDP-2-acetamido-4-amino-2,4,6-trideoxy-alpha-D-glucose; Sedoheptulose 7-phosphate; dTDP-4-acetamido-4,6-dideoxy-D-glucose; UDP-N-acetyl-D-mannosaminouronate; N-Acetylneuraminate 9-phosphate; ADP-D-glycero-beta-D-manno-heptose; ADP-L-glycero-beta-D-manno-heptose; dTDP-D-fucose; D-glycero-beta-D-manno-Heptose 7-phosphate; D-glycero-beta-D-manno-Heptose 1-phosphate; D-glycero-beta-D-manno-Heptose 1,7-bisphosphate; dTDP-4-oxo-6-deoxy-D-glucose; dTDP-3-oxo-6-deoxy-D-glucose; dTDP-3-amino-3,6-dideoxy-D-glucose; UDP-N-acetyl-D-galactosaminuronic acid; UDP-L-Ara4N; UDP-L-Ara4FN; UDP-L-Ara4O; Undecaprenyl phosphate alpha-L-Ara4FN; Undecaprenyl phosphate alpha-L-Ara4N; CDP-4-dehydro-3,6-dideoxy-D-glucose epimer; CDP-ascarylose; UDP-4-keto-rhamnose; UDP-2,3-diacetamido-2,3-dideoxy-alpha-D-glucuronate; UDP-2,3-diacetamido-2,3-dideoxy-alpha-D-mannuronate; UDP-2-acetamido-2,6-dideoxy-beta-L-arabino-hexos-4-ulose; D-glycero-alpha-D-manno-Heptose 7-phosphate; D-glycero-alpha-D-manno-Heptose 1,7-bisphosphate; D-glycero-alpha-D-manno-Heptose 1-phosphate; GDP-D-glycero-alpha-D-manno-heptose; dTDP-3-amino-3,6-dideoxy-alpha-D-galactopyranose; dTDP-3-dehydro-6-deoxy-alpha-D-galactopyranose; UDP-4-amino-4,6-dideoxy-N-acetyl-beta-L-altrosamine; UDP-2,4-bis(acetamido)-2,4,6-trideoxy-beta-L-altropyranose; 2,4-Bis(acetamido)-2,4,6-trideoxy-beta-L-altropyranose; Pseudaminic acid; CMP-pseudaminic acid; dTDP-3-acetamido-3,6-dideoxy-alpha-D-galactopyranose; UDP-N,N'-diacetylbacillosamine; UDP-2-acetamido-3-amino-2,3-dideoxy-alpha-D-glucuronate; UDP-2-acetamido-2-deoxy-alpha-D-ribo-hex-3-uluronate; dTDP-4-acetamido-4,6-dideoxy-alpha-D-galactose; N,N'-Diacetyllegionaminate; CMP-N,N'-diacetyllegionaminate; 2,4-Diacetamido-2,4,6-trideoxy-D-mannopyranose; GDP-4-dehydro-3,6-dideoxy-alpha-D-mannose; GDP-beta-L-colitose; GDP-4-amino-4,6-dideoxy-alpha-D-mannose; GDP-4-acetamido-4,6-dideoxy-alpha-D-mannose; dTDP-alpha-D-fucofuranose; UDP-2-acetamido-2,6-dideoxy-beta-L-talose; UDP-2-acetamido-2,6-dideoxy-beta-L-lyxo-4-hexulose; UDP-N-acetyl-beta-L-fucosamine; 3-Deoxy-D-glycero-D-galacto-non-2-ulopyranosonate; 3-Deoxy-D-glycero-D-galacto-non-2-ulopyranosonate 9-phosphate; CMP-3-deoxy-D-glycero-D-galacto-non-2-ulopyranosonate; UDP-2-acetamido-2-deoxy-alpha-D-galacturonamide; UDP-2,3-dideoxy-2-acetamido-3-acetamidino-alpha-D-mannuronic acid; UDP-2-acetamido-4-(D-alanylamino)-2,4,6-trideoxy-alpha-D-glucopyranose; UDP-2-acetamido-4-(D-alanylamino)-2,4,6-trideoxy-alpha-D-mannopyranose; 2-Acetamido-4-(D-alanylamino)-2,4,6-trideoxy-D-mannopyranose; 5-N-Acetyl-7-N-(D-alanyl)-legionaminic acid; CMP-5-N-acetyl-7-N-(D-alanyl)-legionaminic acid; UDP-2,4-diacetamido-2,4,6-trideoxy-beta-L-idose; UDP-2,4-diacetamido-2,4,6-trideoxy-beta-L-gulose; 2,4-Diacetamido-2,4,6-trideoxy-beta-L-gulose; 5,7-Diacetamido-3,5,7,9-tetradeoxy-L-glycero-D-galacto-non-2-ulosonic acid; CMP-5,7-diacetamido-3,5,7,9-tetradeoxy-L-glycero-D-galacto-non-2-ulosonic acid; dTDP-3-acetamido-3,6-dideoxy-alpha-D-glucose; UDP-2-acetamido-2,6-dideoxy-alpha-D-galactose; UDP-2-acetamido-2,6-dideoxy-alpha-D-glucose; UDP-2,6-dideoxy-2-acetamidino-beta-L-galactose; UDP-4-amino-4,6-dideoxy-N-acetyl-beta-L-idosamine; GDP-N-formyl-alpha-D-perosamine; UDP-2-acetamido-4-amino-2,4,6-trideoxy-D-galactose; UDP-2-acetamido-2-deoxy-L-altruronic acid; UDP-N-acetyl-alpha-D-xylosamine; UDP-yelosamine

Modules complete in this genome
- dTDP-L-Rha biosynthesis, Glc-1P => dTDP-L-Rha (M00793)
- GDP-L-Fuc biosynthesis, GDP-Man => GDP-L-Fuc (M01016)

Related pathways
- Pentose phosphate pathway; Fructose and mannose metabolism; Amino sugar and nucleotide sugar metabolism
